Mvk
Organism: Mus musculus (translated from human by orthology)
Identifier: Q9R008
Protein name: Mevalonate kinase

Regulation collected from pathway and interaction resources:
1. Srebf2 (Sterol regulatory element-binding protein 2) induces transcription of Mvk [ENCODE-proximal, TFactS; PMID 17300749]
2. Binding partners, no direction known: Ewsr1 [HPRD, SPIKE; PMID 16189514, 16713569]; Mvk [HINT, HPRD, HuRI, InnateDB, IntAct; PMID 18302342, 25502805, 26871637, 16189514, 31515488, 32296183]